Organism: Prosthecobacter debontii. Proteins placed by automatic annotation (unreviewed entries).

Sub-pathway: L-tryptophan from chorismate
Step 1 of 5: anthranilate synthase (EC 4.1.3.27). Genes: trpE (SAMN02745166_04490, A0A1T4YXA7)
  chorismate + L-glutamine = anthranilate + pyruvate + L-glutamate + H(+) [RHEA:21732]
Step 2 of 5: anthranilate phosphoribosyltransferase (EC 2.4.2.18). Genes: trpD (SAMN02745166_00954, A0A1T4WZB4)
  N-(5-phospho-beta-D-ribosyl)anthranilate + diphosphate = 5-phospho-alpha-D-ribose 1-diphosphate + anthranilate [RHEA:11768]
Step 3 of 5: phosphoribosylanthranilate isomerase (EC 5.3.1.24). Genes: trpF (SAMN02745166_04551, A0A1T4YZU6)
  N-(5-phospho-beta-D-ribosyl)anthranilate = 1-(2-carboxyphenylamino)-1-deoxy-D-ribulose 5-phosphate [RHEA:21540]
Step 4 of 5: indole-3-glycerol-phosphate synthase (EC 4.1.1.48). Genes: trpC (SAMN02745166_02894, A0A1T4YC39)
  1-(2-carboxyphenylamino)-1-deoxy-D-ribulose 5-phosphate + H(+) = (1S,2R)-1-C-(indol-3-yl)glycerol 3-phosphate + CO2 + H2O [RHEA:23476]
Step 5 of 5: tryptophan synthase (EC 4.2.1.20). Genes: trpB (SAMN02745166_00030, A0A1T4WEZ0), trpA (SAMN02745166_02643, A0A1T4Y9E2)
  (1S,2R)-1-C-(indol-3-yl)glycerol 3-phosphate + L-serine = D-glyceraldehyde 3-phosphate + L-tryptophan + H2O [RHEA:10532]

Pathway: L-tryptophan biosynthesis (amino-acid biosynthesis) in Prosthecobacter debontii.
